Organism: Punica granatum
Source: MapMan bin assignment (PLAZA 5.0)

Genes assigned to this bin (1):
- PGR031G0502

MapMan bin: Photosynthesis > photophosphorylation > cytochrome b6/f complex > assembly > assembly factor (HCF153)
Identifier: 1.1.2.9.3
Parent bin: Photosynthesis > photophosphorylation > cytochrome b6/f complex > assembly
